EMBL GEMs Verrucosispora sediminis CGMCC 4 3550: Reactions with no subsystem
Organism: Verrucosispora sediminis CGMCC 4 3550
22 reactions and 13 genes.

1. Alcohol dehydrogenase (propanol), EC 1.1.1.202
   NAD+ + 1-Propanol <=> H+ + NADH + Propanal  (cytosol)
   Genes: WP_093409645.1

2. 3 hydroxyacyl CoA dehydratase  3 hydroxydodecanoyl CoA
   (S)-3-Hydroxydodecanoyl-CoA <=> H2O + Trans Dodec 2 enoyl CoA  (cytosol)
   Genes: WP_093403316.1 or WP_093403837.1

3. 3 hydroxyacyl CoA dehydrogenase  acetoacetyl CoA
   Acetoacetyl-CoA + H+ + NADH <=> NAD+ + S 3 Hydroxybutyryl CoA  (cytosol)
   Genes: WP_093410640.1

4. 3 hydroxyacyl CoA dehydratase  3 hydroxybutanoyl CoA
   S 3 Hydroxybutyryl CoA <=> Crotonoyl-CoA + H2O  (cytosol)
   Genes: WP_093403316.1 or WP_093403837.1

5. Acetohydroxy acid isomeroreductase, EC 1.1.1.86
   (S)-2-Acetolactate + H+ + NADPH => (R)-2,3-Dihydroxy-3-methylbutanoate + NADP+  (cytosol)
   Genes: WP_093401759.1

6. 3-ketoacyl-CoA thiolase, EC 2.3.1.9
   3-Oxohexanoyl-CoA + CoA => Acetyl-CoA + Butanoyl-CoA  (cytosol)
   Genes: WP_093403814.1 or WP_093410760.1

7. Hydroxymethylglutaryl CoA synthase (ir), EC 2.3.3.10
   Acetoacetyl-CoA + Acetyl-CoA + H2O => CoA + H+ + Hydroxymethylglutaryl CoA  (cytosol)

8. 3-ketoacyl-CoA thiolase, EC 2.3.1.9
   3-Oxooctanoyl-CoA + CoA => Acetyl-CoA + Hexanoyl-CoA (n-C6:0CoA)  (cytosol)
   Genes: WP_093403814.1 or WP_093410760.1

9. 3-ketoacyl-CoA thiolase, EC 2.3.1.9
   3-Oxodecanoyl-CoA + CoA => Acetyl-CoA + Octanoyl-CoA (n-C8:0CoA)  (cytosol)
   Genes: WP_093403814.1 or WP_093410760.1

10. 3-ketoacyl-CoA thiolase, EC 2.3.1.9
   3-Oxododecanoyl-CoA + CoA => Acetyl-CoA + Decanoyl-CoA (n-C10:0CoA)  (cytosol)
   Genes: WP_093403814.1 or WP_093410760.1

11. 3-ketoacyl-CoA thiolase, EC 2.3.1.9
   3-Oxotetradecanoyl-CoA + CoA => Acetyl-CoA + Dodecanoyl-CoA (n-C12:0CoA)  (cytosol)
   Genes: WP_093403814.1 or WP_093410760.1

12. 3-ketoacyl-CoA thiolase, EC 2.3.1.9
   3-Oxohexadecanoyl-CoA + CoA => Acetyl-CoA + Tetradecanoyl-CoA (n-C14:0CoA)  (cytosol)
   Genes: WP_093403814.1 or WP_093410760.1

13. OP4ENH3, EC 4.2.1.80
   H2O + 2-Oxopent-4-enoate => 4-Hydroxy-2-oxopentanoate  (cytosol)
   Genes: WP_093411257.1

14. HOPNTAL3, EC 4.1.3.39
   4-Hydroxy-2-oxopentanoate => Acetaldehyde + Pyruvate  (cytosol)
   Genes: WP_093411255.1

15. Phosphoglycerate mutase, EC 5.4.2.12
   3-Phospho-D-glycerate <=> D-Glycerate 2-phosphate  (cytosol)
   Genes: WP_093407551.1

16. PPGKr, EC 3.1.3.9
   D-Glucose 6-phosphate + H2O => D-Glucose + Phosphate  (cytosol)
   Genes: WP_093403500.1

17. SCYSSL
   2 Reduced glutathione + S-Sulfo-L-cysteine <=> L-Cysteine + Oxidized glutathione + H+ + Sulfite  (cytosol)

18. Cysteine lyase (nadph)
   L-Cysteine + H+ + NADPH => L-Alanine + Hydrogen sulfide + NADP+  (cytosol)
   Genes: WP_093411114.1

19. Biomass reaction
   0.000215957 10-Formyltetrahydrofolate + 0.497466 L-Alanine + 0.000215957 S-Adenosyl-L-methionine + 0.286451 L-Arginine + 0.233442 L-Asparagine + 0.233442 L-Aspartate + 52.4155 ATP + 0.00504062 Calcium + 0.00504062 Chloride + 0.000557809 CoA + 9.68419e-05 Co2+ + 0.129292 CTP + 0.000686609 Cu2+ + 0.0886878 L-Cysteine + 0.0253397 DATP + 0.0261638 DCTP + 0.0261638 DGTP + 0.0253397 DTTP + 0.000215957 FAD + 0.00650293 Fe2+ + 0.00756142 Fe3+ + 0.254849 L-Glutamine + 0.254849 L-Glutamate + 0.59329 Glycine + 0.208303 GTP + 47.0666 H2O + 0.0917461 L-Histidine + 0.281354 L-Isoleucine + 0.189029 Potassium + 0.436303 L-Leucine + 0.332324 L-Lysine + 0.148832 L-Methionine + 0.00840103 Magnesium + 0.000215957 5,10-Methylenetetrahydrofolate + 0.000669178 Mn2+ + 9.68419e-05 Menaquinol 8 + 0.00177318 NAD+ + 0.000432883 NADP+ + 0.179414 L-Phenylalanine + 0.214074 L-Proline + 0.000215957 Pyridoxal 5'-phosphate + 0.000215957 Riboflavin + 0.208977 L-Serine + 0.004201 Sulfate + 0.000215957 5,6,7,8-Tetrahydrofolate + 0.000215957 Thiamine diphosphate + 0.245675 L-Threonine + 0.0550478 L-Tryptophan + 0.133541 L-Tyrosine + 0.0968419 Undecaprenyl-diphospho-N-acetylmuramoyl-(N-acetylglucosamine)-L-ala-D-glu-meso-2,6-diaminopimeloyl-D-ala-D-ala + 0.139553 UTP + 0.409798 L-Valine + 0.000330231 Zinc => 52.2462 ADP + 52.2462 H+ + 52.242 Phosphate + 0.749462 Diphosphate  (cytosol)

20. Cystathionine g lyase
   H2O + L Cystathionine => 2-Oxobutanoate + L-Cysteine + Ammonium  (cytosol)
   Genes: WP_093409492.1

21. Cystathionine b lyase
   H2O + L Cystathionine => L-Homocysteine + Ammonium + Pyruvate  (cytosol)
   Genes: WP_093409492.1

22. Cystathionine b synthase
   L-Homocysteine + L-Serine => H2O + L Cystathionine  (cytosol)

Genes: WP_093409645.1, WP_093411114.1, WP_093409492.1, WP_093403316.1, WP_093403837.1, WP_093410640.1, WP_093411255.1, WP_093401759.1, WP_093403814.1, WP_093410760.1, WP_093411257.1, WP_093407551.1, WP_093403500.1